Lipid metabolism > galactolipid and sulfolipid biosynthesis > galactolipid galactosyltransferase (SFR2)
Sequoiadendron giganteum, MapMan bin assignment (PLAZA 5.0)

Identifier: 5.3.4
Parent bin: Lipid metabolism > galactolipid and sulfolipid biosynthesis

Genes assigned to this bin (2):
- SEGI_06241
- SEGI_36822
